GDP-mannose metabolism

Organism: Saccharum spontaneum
Source: Plant Reactome R-SSP-1119628

Inferred computationally, by protein orthology, from the curated rice pathway; names of forms and residue numbers follow that pathway's proteins.

Part of: Carbohydrate metabolism

Steps in order:

Step 1. Mannokinase
Inputs: Man + ATP
Outputs: Man6P + ADP
Compartment: cytosol
Catalysed by: Homologues of hexokinase 3 (LOC_OS01G71320), mannokinase activity (EC 2.7.1.7)
Where:
  Man = D-mannopyranose
  Man6P = D-mannopyranose 6-phosphate(2-)
  Homologues of hexokinase 3 (LOC_OS01G71320) = any of Sspon.03G0026940-1B, Sspon.03G0026940-3D
Next: step 3, step 2
Leads on, in another pathway, to: mannose-6-phosphate->fructose-6-phosphate (in Mannose degradation)

Step 2. Conversion of F6P to M6P
Inputs: Fru(6)P
Outputs: Man6P
Compartment: cytosol
Catalysed by: Homologues of mannose-6-phosphate isomerase, mannose-6-phosphate isomerase activity (EC 5.3.1.8)
Where:
  Fru(6)P = beta-D-fructofuranose 6-phosphate(2-)
  Homologues of mannose-6-phosphate isomerase = any of Sspon.03G0019460-1A, Sspon.03G0019460-3C, Sspon.03G0019460-2B
Next: step 3

Step 3. Conversion of M6P to M1P
Inputs: Man6P
Outputs: alpha-D-mannose 1-phosphate
Compartment: cytosol
Catalysed by: Homologues of phosphomannomutase, phosphomannomutase activity (EC 5.4.2.8)
Where:
  Homologues of phosphomannomutase = any of Sspon.05G0000480-1A, Sspon.05G0015030-1A, Sspon.05G0015030-3D, Sspon.05G0015030-2B
Leads on, in another pathway, to: Conversion of M1P to GDP-mannose (in Ascorbate biosynthesis)

Genes (9): Sspon.03G0019460-1A, Sspon.03G0019460-2B, Sspon.03G0019460-3C, Sspon.03G0026940-1B, Sspon.03G0026940-3D, Sspon.05G0000480-1A, Sspon.05G0015030-1A, Sspon.05G0015030-2B, Sspon.05G0015030-3D